Organism: Cohnella nanjingensis. Proteins placed by automatic annotation (unreviewed entries).

Member: glucose-6-phosphate isomerase (EC 5.3.1.9). Genes: pgi (H7C19_29415, A0A7X0RW66)
  alpha-D-glucose 6-phosphate = beta-D-fructose 6-phosphate [RHEA:11816]
Member: triose-phosphate isomerase (EC 5.3.1.1). Genes: tpiA (H7C19_20835, A0A7X0VGI3)
  D-glyceraldehyde 3-phosphate = dihydroxyacetone phosphate [RHEA:18585]
Member: L-serine ammonia-lyase (EC 4.3.1.17). Genes: sdaAB (H7C19_02475, A0A7X0RNX4)
  L-serine = pyruvate + NH4(+) [RHEA:19169]

Pathway: gluconeogenesis (carbohydrate biosynthesis) in Cohnella nanjingensis.
